Organism: Aspergillus ibericus CBS 121593. Proteins placed by automatic annotation (unreviewed entries).

Member: tRNA (guanine(46)-N(7))-methyltransferase (EC 2.1.1.33). Genes: TRM8 (BO80DRAFT_424988, A0A395H465)
  guanosine(46) in tRNA + S-adenosyl-L-methionine = N(7)-methylguanosine(46) in tRNA + S-adenosyl-L-homocysteine [RHEA:42708]
Other members. Genes: BO80DRAFT_425651 (A0A395GY27)

Pathway: N(7)-methylguanine-tRNA biosynthesis (trna modification) in Aspergillus ibericus CBS 121593.
